A KEGG organism pathway
Organism: Romboutsia hominis (Prokaryotes > Bacteria > Clostridia > Romboutsia)
The steps and any description are KEGG's general ones. This genome's genes are matched to them by orthology.
Only part of this genome's gene assignments is listed here.

## Interactions and regulation (reference wiring, genes placed by orthology)
Key: -> activation, -| inhibition, => induced expression, =| repressed expression, --- binding, -+- dissociation, ..> indirect effect, -/- lost interaction, ... state change.
beta-Lactam antibiotics -| FRIFI_2441 [mrcA]
beta-Lactam antibiotics -> FRIFI_0087 [oppA] group (FRIFI_0087 [oppA], FRIFI_0085 [oppB], FRIFI_0084 [oppC], FRIFI_0083 [oppD], FRIFI_0082 [oppF]) (indirect effect)
FRIFI_0087 [oppA] group -> FRIFI_0269 [nagZ]/FRIFI_1773 [nagZ] (indirect effect)

## Genes
FRIFI_0269: Beta-N-acetylglucosaminidase/beta-glucosidase [K01207; EC 3.2.1.52]
FRIFI_1773: Beta-N-acetylglucosaminidase/beta-glucosidase [K01207; EC 3.2.1.52]
FRIFI_2441: penicillin-binding protein 1A [K05366; EC 2.4.99.28, 3.4.16.4]
FRIFI_0082: oligopeptide transport system ATP-binding protein [K10823]
FRIFI_0087: oligopeptide transport system substrate-binding protein [K15580]
FRIFI_0085: oligopeptide transport system permease protein [K15581]
FRIFI_0084: oligopeptide transport system permease protein [K15582]
FRIFI_0083: oligopeptide transport system ATP-binding protein [K15583]

The pathway described above: beta-Lactam resistance - Romboutsia hominis
KEGG pathway rhom01501
Class: Human Diseases > Drug resistance: antimicrobial
